DIBOA-glucoside biosynthesis

Organism: Zea mays P39
Source: MaizeGDB_E2P2_P39 E2P2 pathway table (computationally predicted pathway/genome database)

Steps:
1. (1S,2R)-1-C-(indol-3-yl)glycerol 3-phosphate => indole + D-glyceraldehyde 3-phosphate (EC 4.1.2.8; RXN0-2381)
   enzyme: indole-3-glycerol-phosphate lyase, encoded by Zm00040ab013700, Zm00040ab064420, Zm00040ab064430, Zm00040ab154900, Zm00040ab176290, Zm00040ab320740
2. indole + dioxygen + a reduced [NADPH-hemoprotein reductase] => indolin-2-one + an oxidized [NADPH-hemoprotein reductase] + H2O (EC 1.14.14.153; RXN-6681)
   no enzyme is linked to this step in the database
3. indolin-2-one + dioxygen + a reduced [NADPH-hemoprotein reductase] => 3-hydroxyindolin-2-one + an oxidized [NADPH-hemoprotein reductase] + H2O (EC 1.14.14.157; RXN-6682)
   no enzyme is linked to this step in the database
4. 3-hydroxyindolin-2-one + dioxygen + a reduced [NADPH-hemoprotein reductase] => HBOA + an oxidized [NADPH-hemoprotein reductase] + H2O (EC 1.14.14.109; RXN-6683)
   no enzyme is linked to this step in the database
5. HBOA + dioxygen + a reduced [NADPH-hemoprotein reductase] => DIBOA + an oxidized [NADPH-hemoprotein reductase] + H2O + H+ (EC 1.14.14.110; RXN-6684)
   no enzyme is linked to this step in the database
6. UDP-α-D-glucose + DIBOA => DIBOA-β-D-glucoside + UDP (EC 2.4.1.202; RXN-7021)
   enzyme: 2,4-dihydroxy-7-methoxy-2H-1,4-benzoxazin-3(4H)-one 2-D-glucosyltransferase, encoded by Zm00040ab035270, Zm00040ab066730, Zm00040ab101740, Zm00040ab103740, Zm00040ab103780, Zm00040ab103790, Zm00040ab144290, Zm00040ab176280, Zm00040ab323190, Zm00040ab323200, Zm00040ab323210, Zm00040ab323230, Zm00040ab323240, Zm00040ab323250, Zm00040ab323320

Genes (21): Zm00040ab013700, Zm00040ab064420, Zm00040ab064430, Zm00040ab154900, Zm00040ab176290, Zm00040ab320740, Zm00040ab035270, Zm00040ab066730, Zm00040ab101740, Zm00040ab103740, Zm00040ab103780, Zm00040ab103790, Zm00040ab144290, Zm00040ab176280, Zm00040ab323190, Zm00040ab323200, Zm00040ab323210, Zm00040ab323230, Zm00040ab323240, Zm00040ab323250, Zm00040ab323320

Identifier: PWY-6949
Synonyms: DIBOA biosynthesis; DIBOA-Glc biosynthesis
Pathway class: Phytoalexin Biosynthesis
Linked pathways: DIMBOA-glucoside biosynthesis
Expected taxonomic range: Magnoliopsida
Expected taxonomic range: Magnoliopsida
References: PMID 11556781, 10385992, 12620350, 9235894, 18192444, 19577780, 10804466, 12239364

Summary (from the reference record of this pathway):
General Background Benzoxazinoids were identified in the early 1960s as secondary metabolites of the grasses (including the major agricultural crops maize (Zea mays), wheat (Triticum aestivum), and rye (Secale cereale)) that function as natural pesticides and exhibit allelopathic properties [PMID 10804466]. Benzoxazinoids are synthesized in two subfamilies of the Poaceae and sporadically in single species of the dicots [PMID 19577780]. They play an important role in defense against pests such as insects, pathogenic fungi and bacteria. The most common benzoxazinoids are DIBOA and DIMBOA. Since the aglycone benzoxazinoids are autotoxic, they are stored in glucosylated forms that have reduced chemical reactivity [PMID 10804466]. The glucosides are stored in the vacuoles [PMID 12239364]. This allows the plants to store the toxic compounds in anticipation of pathogen attacks, prompting the suggestion to name these compounds "phytoanticipins". About This Pathway The synthesis of benzoxazinoids starts with the cleavage of indole-3-glycerol phosphate (an intermediate in tryptophan biosynthesis) to form indole. Indole is a volatile compound and can be used, in conjunction with several terpenoids, to form cocktails of volatile products that are used in parasitic defense [PMID 11556781]. However, indole can be directed to the pathway described here, where is it converted into benzoxazinoids by a series of cytochrome P450-dependent monooxygenases. In successive reactions catalyzed by Bx2, Bx3, Bx4 and Bx5 four oxygen atoms are introduced into the indole moiety, producing DIBOA, whichis glucosylated by the enzymes Bx8 and Bx9, forming DIBOA-β-D-glucoside. DIBOA is the main benzoxazinoid in barley. Some plants, like maize, continue by modifying DIBOA-β-D-glucoside into DIMBOA-β-D-glucoside. This is described in pathway DIMBOA-glucoside biosynthesis.
